(R)-pantothenate biosynthesis in Pirellulimonas nuda

Class: Cofactor biosynthesis. Proteins placed by automatic annotation (unreviewed entries).

Sub-pathway: (R)-pantoate from 3-methyl-2-oxobutanoate
Step 1 of 2: 3-methyl-2-oxobutanoate hydroxymethyltransferase (EC 2.1.2.11). Genes: panB (Pla175_41290, A0A518DGX2)
  (6R)-5,10-methylene-5,6,7,8-tetrahydrofolate + 3-methyl-2-oxobutanoate + H2O = 2-dehydropantoate + (6S)-5,6,7,8-tetrahydrofolate [RHEA:11824]

Sub-pathway: (R)-pantothenate from (R)-pantoate and beta-alanine
Step 1 of 1: pantoate--beta-alanine ligase (AMP-forming) (EC 6.3.2.1). Genes: panC (Pla175_04510, A0A518D6L6)
  (R)-pantoate + beta-alanine + ATP = (R)-pantothenate + AMP + diphosphate + H(+) [RHEA:10912]
